D-alanine biosynthesis in Aeribacillus pallidus

Class: Amino-acid biosynthesis. Proteins placed by automatic annotation (unreviewed entries).

Sub-pathway: D-alanine from L-alanine
Step 1 of 1: alanine racemase (EC 5.1.1.1). Genes: AZI98_10400 (A0A165XK28)
  L-alanine = D-alanine [RHEA:20249]
